Thiamine metabolism in Yarrowia lipolytica CLIB122
Subsystem of eciYali_batch (ecModels, model), a genome-scale metabolic model of Yarrowia lipolytica CLIB122. It holds 14 reactions and 7 genes.

reaction | equation | compartment | EC | gene rule | PMID
acid phosphatase (secreted) | H2O + FMN => phosphate + riboflavin | extracellular | 3.1.3.2 | YALI0C06930g | -
thiamin diphosphatase | 2 H2O + TDP => H+ + 2 phosphate + thiamine | extracellular | 3.1.3.2 | YALI0C06930g | -
thiamin phosphatase | H2O + TMP => phosphate + thiamine | extracellular | 3.1.3.2 | YALI0C06930g | -
adenylate kinase (No1) | AMP + ATP + 5.5556e-06 prot_Q6CG57 => 2 ADP | cytoplasm | - | YALI0B00704g | -
adenylate kinase (No1) | AMP [mitochondrion] + ATP [mitochondrion] + 5.5556e-06 prot_Q6C0A1 [cytoplasm] => 2 ADP [mitochondrion] | several | - | YALI0F26521g | -
adenylate kinase (GTP) (No1) | AMP [mitochondrion] + GTP [mitochondrion] + 5.5556e-06 prot_Q6C0A1 [cytoplasm] => ADP [mitochondrion] + GDP [mitochondrion] | several | - | YALI0F26521g | -
alkaline phosphatase (dihydroneopterin) (No1) | 7,8-dihydroneopterin 3'-triphosphate + 3 H2O + 1.2346e-07 prot_Q6C1F6 => 7,8-dihydroneopterin + 2 H+ + 3 phosphate | cytoplasm | - | YALI0F16709g | -
hydroxyethylthiazole kinase (No1) | 5-(2-hydroxyethyl)-4-methylthiazole + ATP + 6.6908e-05 prot_Q6CBT9 => 4-methyl-5-(2-phosphonooxyethyl)thiazole + ADP + H+ | cytoplasm | - | YALI0C15554g | -
thiamine-phosphate diphosphorylase (No1) | 4-amino-2-methyl-5-diphosphomethylpyrimidine + 4-methyl-5-(2-phosphonooxyethyl)thiazole + H+ + 6.6908e-05 prot_Q6CBT9 => diphosphate + TMP | cytoplasm | - | YALI0C15554g | -
hydroxymethylpyrimidine kinase (ATP) (No1) | 4-amino-5-hydroxymethyl-2-methylpyrimidine + ATP + 0.00064599 prot_Q6C731 => 4-amino-2-methyl-5-phosphomethylpyrimidine + ADP + H+ | cytoplasm | - | YALI0E04224g | -
phosphomethylpyrimidine kinase (No1) | 4-amino-2-methyl-5-phosphomethylpyrimidine + ATP + 0.00064599 prot_Q6C731 => 4-amino-2-methyl-5-diphosphomethylpyrimidine + ADP | cytoplasm | - | YALI0E04224g | -
thiamine diphosphokinase (No1) | ATP + thiamine + 0.0040258 prot_Q6C536 => AMP + H+ + TDP | cytoplasm | - | YALI0E21351g | -
thiamine-diphosphate kinase (No1) | ATP + TDP + 0.0040258 prot_Q6C536 => ADP + TTP | cytoplasm | - | YALI0E21351g | -
adenylate kinase (GTP) (reversible) (No1) | ADP [mitochondrion] + GDP [mitochondrion] + 3.5476e-07 prot_Q6C0A1 [cytoplasm] => AMP [mitochondrion] + GTP [mitochondrion] | several | - | YALI0F26521g | -